N-acetylmuramate degradation in Sharpea azabuensis

Class: Amino-sugar metabolism. Proteins placed by automatic annotation (unreviewed entries).

Member: N-acetylmuramic acid 6-phosphate etherase (EC 4.2.1.126). Genes: murQ (SAMN04487834_100317, A0A1H6QC73)
  N-acetyl-D-muramate 6-phosphate + H2O = N-acetyl-D-glucosamine 6-phosphate + (R)-lactate [RHEA:26410]
